A KEGG organism pathway
Organism: Bibersteinia trehalosi USDA-ARS-USMARC-189 (Prokaryotes > Bacteria > other Gammaproteobacteria > Bibersteinia)
Genes are placed on KEGG's reference pathway by orthology. The organism may not use every step.

## Reactions
L-Methionine => S-Adenosyl-L-methionine. Orthophosphate + Diphosphate + S-Adenosyl-L-methionine <=> ATP + L-Methionine + H2O (R00177, EC 2.5.1.6). Catalysed by S-adenosylmethionine synthetase: F543_9330.
3-Dehydroshikimate => 3,5-Dehydroshikimate. 3-Dehydroshikimate + NADP+ <=> 3,5-Dehydroshikimate + NADPH + H+ (R12885, EC 1.1.1.25). Catalysed by shikimate dehydrogenase: F543_5420.

This pathway is Biosynthesis of various plant secondary metabolites - Bibersteinia trehalosi USDA-ARS-USMARC-189.
KEGG pathway btrh00999
Class: Metabolism > Biosynthesis of other secondary metabolites
